EMBL GEMs Nocardioides luteus BAFB: Aromatic Compounds Degradation, B Ketoadipate pathway
Organism: Nocardioides luteus BAFB
13 reactions and 16 genes.
The model file names no subsystems; reactions are grouped by the subsystem or pathway that their identifiers have in BiGG, VMH, KEGG or MetaCyc, so a group may be only a fragment of its pathway.

- 4-Hydroxybenzoate + H+ + NADPH + O2 -> H2O + NADP+ + 3,4-Dihydroxybenzoate in the cytosol. 4 hydroxybenzoate NADPHoxygen oxidoreductase  3 hydroxylating (EC 1.14.13.33), encoded by WP_045548334.1.
- O2 + 3,4-Dihydroxybenzoate -> 2 H+ + Cis,cis-Butadiene-1,2,4-tricarboxylate in the cytosol. Protocatechuate 3 4 dioxygenase (EC 1.13.11.3), encoded by WP_045551981.1 and WP_084101301.1.
- H+ + Cis,cis-Butadiene-1,2,4-tricarboxylate -> 4-Carboxymuconolactone in the cytosol. MUCCY kt (EC 5.5.1.2), encoded by WP_045547713.1.
- H+ + 4-Carboxymuconolactone -> CO2 + 5-Oxo-4,5-dihydrofuran-2-acetate in the cytosol. 4CMLCL kt (EC 4.1.1.44), encoded by WP_045551448.1.
- Mucolactone <-> 5-Oxo-4,5-dihydrofuran-2-acetate in the cytosol. Mucolactone isomerase (EC 5.3.3.4), encoded by WP_045549465.1.
- H2O + 5-Oxo-4,5-dihydrofuran-2-acetate -> H+ + 3-Oxoadipate in the cytosol. 3-oxoadipate enol-lactone hydrolase (EC 3.1.1.24), encoded by WP_045550873.1.
- Succinyl-CoA + 3-Oxoadipate -> 3-Oxoadipyl-CoA + Succinate in the cytosol. 3-oxoadipate CoA-transferase (EC 2.8.3.6), no gene assigned.
- H+ + NADH + O2 + Benzoate -> NAD+ + Cis-1,2-Dihydroxycyclohexa-3,5-diene-1-carboxylate in the cytosol. Benzoate 1,2-dioxygenase (EC 1.14.12.10), encoded by (WP_045549459.1 and WP_045549460.1) or (WP_045549459.1 and WP_045549460.1 and WP_045549461.1).
- NAD+ + Cis-1,2-Dihydroxycyclohexa-3,5-diene-1-carboxylate -> CO2 + NADH + Catechol in the cytosol. 1,2-dihydrodihydroxybenzoate dehydrogenase (EC 1.3.1.25), no gene assigned.
- O2 + Catechol -> 2 H+ + Cis,cis-Muconate in the cytosol. Catechol 1,2-dioxygenase; (EC 1.13.11.1), encoded by WP_045549252.1 or WP_045549464.1.
- H+ + Cis,cis-Muconate <-> Mucolactone in the cytosol. Muconate cycloisomerase (EC 5.5.1.1), encoded by WP_045549463.1.
- 3-Dehydroshikimate -> H2O + 3,4-Dihydroxybenzoate in the cytosol. Dehydroshikimate dehydratase (EC 4.2.1.118), encoded by WP_071327293.1.
- H+ + NADH + O2 + Vanillate -> Formaldehyde + H2O + NAD+ + 3,4-Dihydroxybenzoate in the cytosol. Vanillateoxygen oxidoreductase  demethylating (EC 1.14.13.82), encoded by WP_045547456.1 and WP_045550294.1.